# Alanine, aspartate and glutamate metabolism - Ostreococcus lucimarinus
KEGG pathway olu00250
Organism: Ostreococcus lucimarinus (Eukaryotes > Plants > Green algae > Mamiellophyceae)
Genes are placed on KEGG's reference pathway by orthology. The organism may not use every step.
Class: Metabolism > Amino acid metabolism

GABA (gamma-Aminobutyrate) shunt (module M00027, partly present)
1) L-Glutamate => 4-Aminobutanoate. L-Glutamate <=> 4-Aminobutanoate + CO2 (R00261, EC 4.1.1.15). Catalysed by glutamate decarboxylase: OSTLU_36228.
2) 4-Aminobutanoate <=> Succinate semialdehyde. 4-Aminobutanoate + 2-Oxoglutarate <=> Succinate semialdehyde + L-Glutamate (R01648, EC 2.6.1.19). Catalysed by 4-aminobutyrate aminotransferase / (S)-3-amino-2-methylpropionate transaminase: OSTLU_38108.
3) Succinate semialdehyde => Succinate. Reaction R00713 or R00714. No gene is listed for this step.

Further reactions
* L-Glutamate => L-Glutamine. ATP + L-Glutamate + Ammonia <=> ADP + Orthophosphate + L-Glutamine (R00253, EC 6.3.1.2). Catalysed by glutamine synthetase: OSTLU_39960.
* L-Glutamine => Ammonia + L-Glutamate. L-Glutamine + H2O <=> L-Glutamate + Ammonia (R00256, EC 6.3.5.5). Catalysed by carbamoyl-phosphate synthase large subunit: PYR1L (OSTLU_42572); carbamoyl-phosphate synthase small subunit: PYR1S (OSTLU_28074).
* L-Glutamine => Carbamoyl phosphate. 2 ATP + L-Glutamine + HCO3- + H2O <=> 2 ADP + Orthophosphate + L-Glutamate + Carbamoyl phosphate (R00575, EC 6.3.5.5). Catalysed by carbamoyl-phosphate synthase large subunit: PYR1L; carbamoyl-phosphate synthase small subunit: PYR1S.
* L-Glutamine => D-Glucosamine 6-phosphate. L-Glutamine + D-Fructose 6-phosphate <=> L-Glutamate + D-Glucosamine 6-phosphate (R00768, EC 2.6.1.16). Catalysed by glutamine---fructose-6-phosphate transaminase (isomerizing): OSTLU_31870.
* (S)-1-Pyrroline-5-carboxylate <=> L-Glutamate. (S)-1-Pyrroline-5-carboxylate + NAD+ + 2 H2O <=> L-Glutamate + NADH + H+ (R00707, EC 1.2.1.88). Catalysed by 1-pyrroline-5-carboxylate dehydrogenase: OSTLU_30910.
* (S)-1-Pyrroline-5-carboxylate <=> L-Glutamate. (S)-1-Pyrroline-5-carboxylate + NADP+ + 2 H2O <=> L-Glutamate + NADPH + H+ (R00708, EC 1.2.1.88). Catalysed by 1-pyrroline-5-carboxylate dehydrogenase: OSTLU_30910.
* L-Alanine <=> Pyruvate. L-Alanine + 2-Oxoglutarate <=> Pyruvate + L-Glutamate (R00258, EC 2.6.1.2). Catalysed by alanine transaminase: OSTLU_30612.
* L-Alanine => Pyruvate. L-Alanine + Glyoxylate <=> Pyruvate + Glycine (R00369, EC 2.6.1.44). Catalysed by alanine-glyoxylate transaminase / serine-glyoxylate transaminase / serine-pyruvate transaminase: OSTLU_18704.
* L-Aspartate <=> Oxaloacetate. L-Aspartate + 2-Oxoglutarate <=> Oxaloacetate + L-Glutamate (R00355, EC 2.6.1.1). Catalysed by aspartate aminotransferase, mitochondrial: OSTLU_31597.
* L-Aspartate => Oxaloacetate. L-Aspartate + H2O + Oxygen <=> Oxaloacetate + Ammonia + Hydrogen peroxide (R00357, EC 1.4.3.16). Catalysed by L-aspartate oxidase: OSTLU_24902.
* L-Aspartate <=> L-Asparagine. ATP + L-Aspartate + L-Glutamine + H2O <=> AMP + Diphosphate + L-Asparagine + L-Glutamate (R00578, EC 6.3.5.4). Catalysed by asparagine synthase (glutamine-hydrolysing): OSTLU_45116, OSTLU_31639.
* L-Aspartate => N6-(1,2-Dicarboxyethyl)-AMP. GTP + IMP + L-Aspartate <=> GDP + Orthophosphate + N6-(1,2-Dicarboxyethyl)-AMP (R01135, EC 6.3.4.4). Catalysed by adenylosuccinate synthase: OSTLU_19549.
* L-Aspartate => N-Carbamoyl-L-aspartate. Carbamoyl phosphate + L-Aspartate <=> Orthophosphate + N-Carbamoyl-L-aspartate (R01397, EC 2.1.3.2). Catalysed by aspartate carbamoyltransferase catalytic subunit: PYR2 (OSTLU_19816).
* L-Aspartate => N-(L-Arginino)succinate. ATP + L-Citrulline + L-Aspartate <=> AMP + Diphosphate + N-(L-Arginino)succinate (R01954, EC 6.3.4.5). Catalysed by argininosuccinate synthase: OSTLU_19853.
* N-(L-Arginino)succinate => Fumarate. N-(L-Arginino)succinate <=> Fumarate + L-Arginine (R01086, EC 4.3.2.1). Catalysed by argininosuccinate lyase: OSTLU_26950.
